L-histidine degradation into L-glutamate in Chryseobacterium rhizoplanae

Class: Amino-acid degradation. Proteins placed by automatic annotation (unreviewed entries).

Sub-pathway: N-formimidoyl-L-glutamate from L-histidine
Step 1 of 3: histidine ammonia-lyase (EC 4.3.1.3). Genes: SAMN06265171_11686 (A0A521FJS2)
  L-histidine = trans-urocanate + NH4(+) [RHEA:21232]
Step 2 of 3: urocanate hydratase (EC 4.2.1.49). Genes: SAMN06265171_11734 (A0A521FKJ6)
  4-imidazolone-5-propanoate = trans-urocanate + H2O [RHEA:13101]

Sub-pathway: L-glutamate from N-formimidoyl-L-glutamate (hydrolase route)
Step 1 of 1: formimidoylglutamase (EC 3.5.3.8). Genes: hutG (SAMN06265171_10922, A0A521EMX1)
  N-formimidoyl-L-glutamate + H2O = formamide + L-glutamate [RHEA:22492]
